One subsystem of EMBL GEMs Chryseobacterium soldanellicola DSM 17072, a genome-scale metabolic model of Chryseobacterium soldanellicola DSM 17072: 102 reactions and 85 genes.
The model file names no subsystems; reactions are grouped by the subsystem or pathway that their identifiers have in BiGG, VMH, KEGG or MetaCyc, so a group may be only a fragment of its pathway.

1. 4-amino-2-methyl-5-phosphomethylpyrimidine synthetase
   5-amino-1-(5-phospho-D-ribosyl)imidazole + H2O → 4-Amino-2-methyl-5-phosphomethylpyrimidine + 2 Formate + 4 H+  (cytosol)
   Genes: WP_089755442.1

2. Phosphomethylpyrimidine kinase, EC 2.7.4.7
   4-Amino-2-methyl-5-phosphomethylpyrimidine + ATP → 2-Methyl-4-amino-5-hydroxymethylpyrimidine diphosphate + ADP  (cytosol)
   Genes: WP_089755444.1

3. Thiamine-phosphate diphosphorylase, EC 2.5.1.3
   2-Methyl-4-amino-5-hydroxymethylpyrimidine diphosphate + 4-Methyl-5-(2-phosphoethyl)-thiazole + H+ → Diphosphate + Thiamin monophosphate  (cytosol)
   Genes: WP_089755443.1 or WP_089755445.1

4. Thiamine-phosphate kinase, EC 2.7.4.16
   ATP + Thiamin monophosphate → ADP + Thiamine diphosphate  (cytosol)
   Genes: WP_089755131.1

5. 4-amino-2-methyl-5-phosphomethylpyrimidine synthetase
   5-amino-1-(5-phospho-D-ribosyl)imidazole + H2O + NAD+ → 4-Amino-2-methyl-5-phosphomethylpyrimidine + 2 Formate + 3 H+ + NADH  (cytosol)
   Genes: WP_089755442.1

6. Aspartate 1-decarboxylase, EC 4.1.1.15
   L-Aspartate + H+ → Beta-Alanine + CO2  (cytosol)
   Genes: WP_089756012.1

7. Pantothenate synthase, EC 6.3.2.1
   Beta-Alanine + ATP + (R)-Pantoate → AMP + H+ + (R)-Pantothenate + Diphosphate  (cytosol)
   Genes: WP_089753757.1

8. Pantothenate kinase, EC 2.7.1.33
   ATP + (R)-Pantothenate → D-4'-Phosphopantothenate + ADP + H+  (cytosol)
   Genes: WP_089755012.1 or WP_089756920.1

9. Phosphopantothenate-cysteine ligase, EC 6.3.2.5
   D-4'-Phosphopantothenate + CTP + L-Cysteine → N-((R)-4-Phosphopantothenoyl)-L-cysteine + CMP + H+ + Diphosphate  (cytosol)
   Genes: WP_089755363.1

10. Phosphopantothenoylcysteine decarboxylase, EC 4.1.1.36
   N-((R)-4-Phosphopantothenoyl)-L-cysteine + H+ → CO2 + Pantetheine 4'-phosphate  (cytosol)
   Genes: WP_089755363.1

11. Pantetheine-phosphate adenylyltransferase, EC 2.7.7.3
   ATP + H+ + Pantetheine 4'-phosphate → Dephospho-CoA + Diphosphate  (cytosol)
   Genes: WP_089754083.1

12. Dephospho-CoA kinase, EC 2.7.1.24
   ATP + Dephospho-CoA → ADP + CoA + H+  (cytosol)
   Genes: WP_089756291.1

13. L-aspartate oxidase, EC 1.5.99
   L-Aspartate + Fumarate → H+ + Iminoaspartate + Succinate  (cytosol)

14. Quinolinate synthase, EC 2.5.1.72
   Dihydroxyacetone phosphate + Iminoaspartate → 2 H2O + Phosphate + Quinolinate  (cytosol)
   Genes: WP_089756108.1

15. Nicotinate-nucleotide diphosphorylase (carboxylating), EC 2.4.2.19
   2 H+ + 5-Phospho-alpha-D-ribose 1-diphosphate + Quinolinate → CO2 + Nicotinate D-ribonucleotide + Diphosphate  (cytosol)
   Genes: WP_089754876.1

16. Biotin synthase (ala-L producing)
   L-Cysteine + Dethiobiotin → L-Alanine + Biotin + 2 H+  (cytosol)
   Genes: WP_089757046.1

17. Alanine transaminase
   L-Alanine + Pyridoxal 5'-phosphate → Pyridoxamine 5'-phosphate + Pyruvate  (cytosol)
   Genes: WP_089755972.1

18. Hypothetical enyme, EC 3.1.3.74
   H2O + Pyridoxamine 5'-phosphate → Phosphate + Pyridoxamine  (cytosol)

19. Pyridoxamine 5'-phosphate oxidase, EC 1.4.3.5
   H2O + O2 + Pyridoxamine 5'-phosphate → Hydrogen peroxide + Ammonium + Pyridoxal 5'-phosphate  (cytosol)
   Genes: WP_089756423.1

20. D-alanine transaminase
   D-Alanine + Pyridoxal 5'-phosphate → Pyridoxamine 5'-phosphate + Pyruvate  (cytosol)
   Genes: WP_089755972.1

21. 1-deoxy-D-xylulose 5-phosphate synthase, EC 2.2.1.7
   Glyceraldehyde 3-phosphate + H+ + Pyruvate → CO2 + 1-deoxy-D-xylulose 5-phosphate  (cytosol)

22. Pyridoxine 5'-phosphate synthase
   1-deoxy-D-xylulose 5-phosphate + NAD+ + O-Phospho-4-hydroxy-L-threonine → CO2 + H+ + 2 H2O + NADH + Pyridoxine 5'-phosphate + Phosphate  (cytosol)
   Genes: WP_089755760.1 and WP_089756344.1

23. Pyridoxine 5'-phosphate oxidase, EC 1.4.3.5
   O2 + Pyridoxine 5'-phosphate → Hydrogen peroxide + Pyridoxal 5'-phosphate  (cytosol)
   Genes: WP_089756423.1

24. Pyridoxine 5-phosphate phosphatase, EC 3.1.3.74
   H2O + Pyridoxine 5'-phosphate → Phosphate + Pyridoxine  (cytosol)

25. Thiazole phosphate synthesis
   ATP + Dehydroglycine + 1-deoxy-D-xylulose 5-phosphate + H+ + IscS with bound sulfur + NADPH → 4-Methyl-5-(2-phosphoethyl)-thiazole + AMP + CO2 + 2 H2O + IscS sulfur acceptor protein + NADP+ + Diphosphate  (cytosol)

26. ISC Cysteine desulfuration
   L-Cysteine + IscS sulfur acceptor protein → L-Alanine + IscS with bound sulfur  (cytosol)
   Genes: WP_089753357.1

27. ISC [2Fe-2S] regeneration
   [2Fe-1S] desulfurated iron-sulfur cluster + IscS with bound sulfur + IscU scaffold protein → 4 H+ + IscS sulfur acceptor protein + IscU with bound [2Fe-2S] cluster  (cytosol)
   Genes: WP_089753357.1 and WP_089755902.1

28. ISC [2Fe-2S] Synthesis II
   FADH2 + 2 Fe2+ + 2 IscS with bound sulfur + IscU with bound [2Fe-2S] cluster → FAD + 6 H+ + 2 IscS sulfur acceptor protein + IscU with two bound [2Fe-2S] clusters  (cytosol)
   Genes: WP_089753357.1 and WP_089755902.1

29. ISC [4Fe-4S] Reduction
   FADH2 + 2 H+ + IscU with two bound [2Fe-2S] clusters → FAD + IscU with bound [4Fe-4S] cluster  (cytosol)
   Genes: WP_089753357.1 and WP_089755902.1

30. ISC [4Fe-4S] Transfer
   4 H+ + IscU with bound [4Fe-4S] cluster → [4Fe-4S] iron-sulfur cluster + IscU scaffold protein  (cytosol)
   Genes: WP_089753357.1 and WP_089755902.1

31. Lipoate synthase
   [4Fe-4S] iron-sulfur cluster + 2 S-Adenosyl-L-methionine + H+ + NAD+ + Octanoate (protein bound) → [2Fe-2S] iron-sulfur cluster + 2 5'-Deoxyadenosine + 2 Fe2+ + Lipoate (protein bound) + 2 L-Methionine + NADH  (cytosol)
   Genes: WP_089753336.1

32. Biotin synthase
   [2Fe-2S] iron-sulfur cluster + S-Adenosyl-L-methionine + Dethiobiotin → [2Fe-1S] desulfurated iron-sulfur cluster + Biotin + 5'-Deoxyadenosine + H+ + L-Methionine  (cytosol)
   Genes: WP_089757046.1

33. SUF [2Fe-2S] regeneration
   [2Fe-1S] desulfurated iron-sulfur cluster + ATP + H2O + SufBCD scaffold complex + SufSE with bound sulfur → ADP + 5 H+ + Phosphate + SufBCD with bound [2Fe-2S] cluster + SufSE sulfur acceptor complex  (cytosol)
   Genes: WP_089755049.1 and WP_089755081.1 and WP_089755082.1 and WP_089755176.1 and WP_089755549.1

34. SUF [2Fe-2S] Transfer
   4 H+ + SufBCD with bound [2Fe-2S] cluster → [2Fe-2S] iron-sulfur cluster + SufBCD scaffold complex  (cytosol)

35. SUF Cysteine desulfuration
   L-Cysteine + SufSE sulfur acceptor complex → L-Alanine + SufSE with bound sulfur  (cytosol)
   Genes: WP_089755049.1 and WP_089755176.1

36. Biotin synthase, EC 2.8.1.6
   Dethiobiotin + 2 Sulfur ⇌ Biotin + Hydrogen sulfide  (cytosol)

37. 5'-deoxyadenosine nuclosidase
   5'-Deoxyadenosine + H2O → 5'-deoxyribose + Adenine  (cytosol)
   Genes: WP_089756999.1

38. Ferrochelatase, EC 4.99.1.1
   Fe2+ + Protoporphyrin → 2 H+ + Protoheme  (cytosol)
   Genes: WP_089756091.1

39. ISC [2Fe-2S] Transfer
   4 H+ + IscU with bound [2Fe-2S] cluster → [2Fe-2S] iron-sulfur cluster + IscU scaffold protein  (cytosol)
   Genes: WP_089753357.1 and WP_089755902.1

40. Biotin synthase, EC 2.8.1.6
   S-Adenosyl-L-methionine + Dethiobiotin + Sulfur → Biotin + 5'-Deoxyadenosine + H+ + L-Methionine  (cytosol)
   Genes: WP_089757046.1

41. Chorismate pyruvate lyase, EC 4.1.3.40
   Chorismate → 4-Hydroxybenzoate + Pyruvate  (cytosol)
   Genes: WP_089755316.1

42. 3,4-Dihydroxy-2-butanone-4-phosphate synthase, EC 4.1.99.12
   D-Ribulose 5-phosphate → 3,4-dihydroxy-2-butanone 4-phosphate + Formate + H+  (cytosol)
   Genes: WP_089754454.1 or WP_089756083.1

43. Riboflavin synthase, EC 2.5.1.78
   4-(1-D-Ribitylamino)-5-aminouracil + 3,4-dihydroxy-2-butanone 4-phosphate → 6,7-Dimethyl-8-(1-D-ribityl)lumazine + 2 H2O + Phosphate  (cytosol)
   Genes: WP_089755074.1 or WP_089756343.1 or (WP_089755074.1 and WP_089756343.1)

44. Riboflavin synthase, EC 2.5.1.9
   2 6,7-Dimethyl-8-(1-D-ribityl)lumazine → 4-(1-D-Ribitylamino)-5-aminouracil + Riboflavin  (cytosol)
   Genes: WP_089755074.1 or (WP_089755074.1 and WP_089756343.1)

45. Riboflavin kinase, EC 2.7.1.26
   ATP + Riboflavin → ADP + FMN + H+  (cytosol)
   Genes: WP_089756977.1

46. FMN adenylyltransferase, EC 2.7.7.2
   ATP + FMN + H+ → FAD + Diphosphate  (cytosol)
   Genes: WP_089756977.1

47. FMN reductase, EC 1.5.1.42
   FMN + H+ + NADH → Reduced FMN + NAD+  (cytosol)
   Genes: WP_089756490.1

48. Erythrose 4-phosphate dehydrogenase, EC 1.2.1.72
   D-Erythrose 4-phosphate + H2O + NAD+ ⇌ 4-Phospho-D-erythronate + 2 H+ + NADH  (cytosol)
   Genes: WP_047399464.1

49. Erythronate 4-phosphate (4per) dehydrogenase, EC 1.1.1.290
   4-Phospho-D-erythronate + NAD+ ⇌ H+ + NADH + 2-Oxo-3-hydroxy-4-phosphobutanoate  (cytosol)
   Genes: WP_089755455.1

50. O-Phospho-4-hydroxy-L-threonine:2-oxoglutarate aminotransferase, EC 2.6.1.52
   L-Glutamate + 2-Oxo-3-hydroxy-4-phosphobutanoate ⇌ 2-Oxoglutarate + O-Phospho-4-hydroxy-L-threonine  (cytosol)

51. GDP diphosphokinase, EC 2.7.6.5
   ATP + GDP → AMP + H+ + Guanosine 3',5'-bis(diphosphate)  (cytosol)
   Genes: WP_089752615.1

52. Guanosine-3',5'-bis(diphosphate) 3'-diphosphatase, EC 3.1.7.2
   H2O + Guanosine 3',5'-bis(diphosphate) → GDP + Diphosphate  (cytosol)
   Genes: WP_089752615.1 or WP_089754052.1

53. Glutathione hydralase (periplasmic), EC 3.4.19, 3.4.19.13
   Reduced glutathione + H2O → Cys-Gly + L-Glutamate  (periplasm)
   Genes: WP_089752817.1

54. GTP cyclohydrolase I, EC 3.5.4.16
   GTP + H2O → 2-Amino-4-hydroxy-6-(erythro-1,2,3-trihydroxypropyl)dihydropteridine triphosphate + Formate + H+  (cytosol)
   Genes: WP_047401339.1

55. Dihydroneopterin triphosphate pyrophosphatase, EC 3.6.1.67
   2-Amino-4-hydroxy-6-(erythro-1,2,3-trihydroxypropyl)dihydropteridine triphosphate + H2O → Dihydroneopterin monophosphate + H+ + Diphosphate  (cytosol)
   Genes: WP_089755436.1 or WP_089755736.1 or WP_089756852.1

56. Dihydroneopterin monophosphate dephosphorylase, EC 3.6.1.-
   Dihydroneopterin monophosphate + H2O → Dihydroneopterin + Phosphate  (cytosol)
   Genes: WP_089755436.1 or WP_089756852.1

57. Dihydroneopterin aldolase reversible, EC 4.1.2.25
   Dihydroneopterin ⇌ 6-hydroxymethyl dihydropterin + Glycolaldehyde  (cytosol)
   Genes: WP_089753161.1 or WP_089756110.1

58. 6-hydroxymethyl-dihydropterin pyrophosphokinase, EC 2.7.6.3
   6-hydroxymethyl dihydropterin + ATP → 6-hydroxymethyl-dihydropterin pyrophosphate + AMP + H+  (cytosol)

59. Dihydropteroate synthase, EC 2.5.1.15
   4-Aminobenzoate + 6-hydroxymethyl-dihydropterin pyrophosphate → Dihydropteroate + Diphosphate  (cytosol)
   Genes: WP_089754183.1

60. Dihydrofolate synthase, EC 6.3.2.17
   ATP + Dihydropteroate + L-Glutamate → ADP + 7,8-Dihydrofolate + H+ + Phosphate  (cytosol)
   Genes: WP_089754183.1 or WP_089755169.1

61. Dihydrofolate reductase, EC 1.5.1.3
   7,8-Dihydrofolate + H+ + NADPH ⇌ NADP+ + 5,6,7,8-Tetrahydrofolate  (cytosol)
   Genes: WP_089754089.1

62. GTP cyclohydrolase II (25drapp), EC 3.5.4.25
   GTP + 3 H2O → 2,5-Diamino-6-(ribosylamino)-4-(3H)-pyrimidinone 5'-phosphate + Formate + 2 H+ + Diphosphate  (cytosol)
   Genes: WP_089754454.1 or WP_089756083.1

63. Diaminohydroxyphosphoribosylaminopryrimidine deaminase (25drapp), EC 3.5.4.26
   2,5-Diamino-6-(ribosylamino)-4-(3H)-pyrimidinone 5'-phosphate + H+ + H2O → 5-Amino-6-(5'-phosphoribosylamino)uracil + Ammonium  (cytosol)
   Genes: WP_089754010.1

64. 5-amino-6-(5-phosphoribosylamino)uracil reductase, EC 1.1.1.193
   5-Amino-6-(5'-phosphoribosylamino)uracil + H+ + NADPH → 5-Amino-6-(5'-phosphoribitylamino)uracil + NADP+  (cytosol)
   Genes: WP_089754010.1 or (WP_089755074.1 and WP_089756343.1)

65. Pyrimidine phosphatase, EC 3.1.3.-
   5-Amino-6-(5'-phosphoribitylamino)uracil + H2O → 4-(1-D-Ribitylamino)-5-aminouracil + Phosphate  (cytosol)
   Genes: WP_089755074.1 and WP_089756343.1

66. GTP diphosphokinase, EC 2.7.6.5
   ATP + GTP → AMP + Guanosine 3'-diphosphate 5'-triphosphate + H+  (cytosol)
   Genes: WP_089752615.1

67. Guanosine 3'-diphosphate 5'-triphosphate 3'-diphosphatase, EC 3.1.7.2
   Guanosine 3'-diphosphate 5'-triphosphate + H2O → GTP + Diphosphate  (cytosol)
   Genes: WP_089752615.1 or WP_089754052.1

68. Hydroxymethylpyrimidine kinase (ATP), EC 2.7.1.49
   4-Amino-5-hydroxymethyl-2-methylpyrimidine + ATP → 4-Amino-2-methyl-5-phosphomethylpyrimidine + ADP + H+  (cytosol)
   Genes: WP_089755444.1

69. Isochorismate synthase, EC 5.4.4.2
   Chorismate ⇌ Isochorismate  (cytosol)
   Genes: WP_089755784.1

70. Isopentenyl-diphosphate D-isomerase, EC 5.3.3.2
   Isopentenyl diphosphate ⇌ Dimethylallyl diphosphate  (cytosol)
   Genes: WP_089752777.1

71. Dimethylallyltranstransferase, EC 2.5.1.1
   Dimethylallyl diphosphate + Isopentenyl diphosphate → Geranyl diphosphate + Diphosphate  (cytosol)
   Genes: WP_089753422.1 or WP_089756407.1

72. Geranyltranstransferase, EC 2.5.1.10
   Geranyl diphosphate + Isopentenyl diphosphate → Farnesyl diphosphate + Diphosphate  (cytosol)
   Genes: WP_089753422.1 or WP_089755630.1 or WP_089756407.1

73. Octaprenyl pyrophosphate synthase, EC 2.5.1.90
   Farnesyl diphosphate + 5 Isopentenyl diphosphate → All-trans-Octaprenyl diphosphate + 5 Diphosphate  (cytosol)
   Genes: WP_089756407.1

74. 1,4-dihydroxy-2-naphthoate octaprenyltransferase
   1,4-Dihydroxy-2-naphthoate + All-trans-Octaprenyl diphosphate → 2-Demethylmenaquinone 8 + CO2 + H+ + Diphosphate  (cytosol)
   Genes: WP_089756962.1

75. S-adenosylmethione:2-demethylmenaquinone methyltransferase
   2-Demethylmenaquinone 8 + S-Adenosyl-L-methionine → S-Adenosyl-L-homocysteine + H+ + Menaquinone 8  (cytosol)
   Genes: WP_089757198.1

76. 1,4-dihydroxy-2-naphthoate octaprenyltransferase, EC 2.5.1.74
   1,4-Dihydroxy-2-naphthoate + H+ + All-trans-Octaprenyl diphosphate → 2-Demethylmenaquinol 8 + CO2 + Diphosphate  (cytosol)
   Genes: WP_089756962.1

77. S-adenosylmethione:2-demthylmenaquinole methyltransferase (menaquinone 8), EC 2.1.1.163
   2-Demethylmenaquinol 8 + S-Adenosyl-L-methionine → S-Adenosyl-L-homocysteine + H+ + Menaquinol 8  (cytosol)
   Genes: WP_089752805.1 or WP_089753028.1 or WP_089757198.1

78. Undecaprenyl diphosphate synthase, EC 2.5.1, 2.5.1.31, 2.5.1.
   Farnesyl diphosphate + 8 Isopentenyl diphosphate → 8 Diphosphate + Undecaprenyl diphosphate  (cytosol)
   Genes: WP_089755522.1

79. Lipoyl(octanoyl) transferase
   H+ + Octanoyl-ACP (n-C8:0ACP) → Acyl carrier protein + Octanoate (protein bound)  (cytosol)
   Genes: WP_089752862.1

80. 3-methyl-2-oxobutanoate hydroxymethyltransferase, EC 2.1.2.11
   3-Methyl-2-oxobutanoate + H2O + 5,10-Methylenetetrahydrofolate → 2-Dehydropantoate + 5,6,7,8-Tetrahydrofolate  (cytosol)
   Genes: WP_089755438.1

81. 2-dehydropantoate 2-reductase, EC 1.1.1.169
   2-Dehydropantoate + H+ + NADPH → NADP+ + (R)-Pantoate  (cytosol)

82. NAD diphosphatase, EC 3.6.1.9
   H2O + NAD+ → AMP + 2 H+ + NMN  (cytosol)
   Genes: WP_089753472.1 or WP_089755459.1

83. Nicotinamide-nucleotide adenylyltransferase, EC 2.7.7.18
   ATP + H+ + NMN → NAD+ + Diphosphate  (cytosol)
   Genes: WP_089754556.1

84. NAD kinase, EC 2.7.1.23
   ATP + NAD+ → ADP + H+ + NADP+  (cytosol)
   Genes: WP_089755149.1 or WP_089755236.1

85. NAD synthase (nh3), EC 6.3.1.5
   ATP + Deamino-NAD+ + Ammonium → AMP + H+ + NAD+ + Diphosphate  (cytosol)
   Genes: WP_089755869.1

86. Nicotinamidase, EC 3.5.1.19
   H2O + Nicotinamide → Nicotinate + Ammonium  (cytosol)
   Genes: WP_089757080.1 or WP_089757134.1

87. Pyridoxal kinase, EC 2.7.1.35
   ATP + Pyridoxal → ADP + H+ + Pyridoxal 5'-phosphate  (cytosol)

88. Ribosylnicotinamide kinase, EC 2.7.1.22
   ATP + N Ribosylnicotinamide C11H15N2O5 → ADP + H+ + NMN  (cytosol)
   Genes: WP_089752465.1

89. O-succinylbenzoate-CoA synthase, EC 4.2.1.113
   2-Succinyl-6-hydroxy-2,4-cyclohexadiene-1-carboxylate → H2O + O-Succinylbenzoate  (cytosol)

90. O-succinylbenzoate-CoA ligase, EC 6.2.1.26
   ATP + CoA + O-Succinylbenzoate → AMP + Diphosphate + O-Succinylbenzoyl-CoA  (cytosol)
   Genes: WP_089756155.1

91. Naphthoate synthase, EC 4.1.3.36
   O-Succinylbenzoyl-CoA → CoA + 1,4-Dihydroxy-2-naphthoate  (cytosol)
   Genes: WP_089757316.1

92. Tyrosine lyase, EC 4.1.99.19
   S-Adenosyl-L-methionine + NADPH + L-Tyrosine → P-Cresol + 5'-Deoxyadenosine + Dehydroglycine + H+ + L-Methionine + NADP+  (cytosol)
   Genes: WP_089755446.1

93. Coproporphyrinogen oxidase (O2 required), EC 1.3.3.3
   Coproporphyrinogen III + 2 H+ + O2 → 2 CO2 + 2 H2O + Protoporphyrinogen IX  (cytosol)
   Genes: WP_089754078.1

94. Protoporphyrinogen oxidase (aerobic), EC 1.3.3.4
   1.5 O2 + Protoporphyrinogen IX → 3 H2O + Protoporphyrin  (cytosol)
   Genes: WP_089752914.1 or WP_089756831.1

95. Oxygen Independent coproporphyrinogen-III oxidase, EC 1.3.99.22
   2 S-Adenosyl-L-methionine + Coproporphyrinogen III → 2 CO2 + 2 5'-Deoxyadenosine + 2 L-Methionine + Protoporphyrinogen IX  (cytosol)
   Genes: WP_089754149.1

96. Glutamate-1-semialdehyde aminotransferase, EC 5.4.3.8
   L-Glutamate 1-semialdehyde ⇌ 5-Amino-4-oxopentanoate  (cytosol)
   Genes: WP_089755848.1

97. Porphobilinogen synthase, EC 4.2.1.24
   2 5-Amino-4-oxopentanoate → H+ + 2 H2O + Porphobilinogen  (cytosol)
   Genes: WP_089755925.1

98. Hydroxymethylbilane synthase, EC 4.3.1.8
   H2O + 4 Porphobilinogen → Hydroxymethylbilane + 4 Ammonium  (cytosol)
   Genes: WP_089755038.1

99. Uroporphyrinogen-III synthase, EC 4.2.1.75
   Hydroxymethylbilane → H2O + Uroporphyrinogen III  (cytosol)

100. Uroporphyrinogen decarboxylase (uroporphyrinogen III), EC 4.1.1.37
   4 H+ + Uroporphyrinogen III → 4 CO2 + Coproporphyrinogen III  (cytosol)
   Genes: WP_089755042.1

101. Glutamyl-tRNA reductase, EC 1.2.1.70
   L-Glutamyl-tRNA(Glu) + H+ + NADPH → L-Glutamate 1-semialdehyde + NADP+ + TRNA (Glu)  (cytosol)
   Genes: WP_089755036.1

102. Glutamyl-tRNA synthetase, EC 6.1.1.24
   ATP + L-Glutamate + TRNA (Glu) → AMP + L-Glutamyl-tRNA(Glu) + Diphosphate  (cytosol)
   Genes: WP_089756357.1

Subsystem: Cofactor and Prosthetic Group Biosynthesis